One subsystem of EMBL GEMs Hyphomicrobium zavarzinii ATCC 27496 ZV 622, a genome-scale metabolic model of Hyphomicrobium zavarzinii ATCC 27496 ZV 622: 5 reactions and 6 genes.
The model file names no subsystems; reactions are grouped by the subsystem or pathway that their identifiers have in BiGG, VMH, KEGG or MetaCyc, so a group may be only a fragment of its pathway.

- L-Malate + NADP+ → CO2 + NADPH + Pyruvate in the cytosol. Malic enzyme (NADP) (EC 1.1.1.40), encoded by WP_020086341.1.
- H2O + Diphosphate → H+ + 2 Phosphate in the cytosol. Inorganic diphosphatase (EC 3.6.1.1), encoded by WP_020084535.1 or WP_020087163.1 or WP_026868244.1.
- H2O + Inorganic triphosphate → H+ + Phosphate + Diphosphate in the cytosol. Inorganic triphosphatase (EC 3.6.1.25), encoded by WP_020084535.1 or WP_020087163.1.
- CO2 + H2O + Phosphoenolpyruvate → H+ + Oxaloacetate + Phosphate in the cytosol. Phosphoenolpyruvate carboxylase (EC 4.1.1.31), encoded by WP_026867898.1.
- ATP + Oxaloacetate → ADP + CO2 + Phosphoenolpyruvate in the cytosol. Phosphoenolpyruvate carboxykinase (EC 4.1.1.49), encoded by WP_020087978.1.

Genes: WP_020086341.1, WP_020084535.1, WP_020087163.1, WP_026868244.1, WP_026867898.1, WP_020087978.1

Subsystem: Anaplerotic Reactions